Urea degradation in Trichoderma parareesei

Class: Nitrogen metabolism. Proteins placed by automatic annotation (unreviewed entries).

Sub-pathway: CO(2) and NH(3) from urea (urease route)
Step 1 of 1: urease (EC 3.5.1.5). Genes: A9Z42_0042700 (A0A2H2ZX33)
  urea + 2 H2O + H(+) = hydrogencarbonate + 2 NH4(+) [RHEA:20557]
